A KEGG organism pathway
Organism: Staphylococcus lugdunensis HKU09-01 (Prokaryotes > Bacteria > Bacilli > Staphylococcus)
The steps and any description are KEGG's general ones. This genome's genes are matched to them by orthology.

## Reaction sequence 1 (genes listed for only part of it)
1) Acetyl-CoA + Oxaloacetate <=> Citrate. Citrate + CoA <=> Acetyl-CoA + H2O + Oxaloacetate (R00351, EC 2.3.3.1, 2.3.3.5). Catalysed by citrate synthase: SLGD_01234.
2) Citrate <=> cis-Aconitate. Citrate <=> cis-Aconitate + H2O (R01325, EC 4.2.1.3). Catalysed by aconitate hydratase: SLGD_01549.
3) cis-Aconitate <=> Isocitrate. Isocitrate <=> cis-Aconitate + H2O (R01900, EC 4.2.1.3). Catalysed by aconitate hydratase: SLGD_01549.
4) Isocitrate => Glyoxylate. Reaction R00479. No gene is listed for this step.
5) Acetyl-CoA + Glyoxylate => (S)-Malate. Reaction R00472 or R00473 then R10612. No gene is listed for this step.
6) (S)-Malate <=> Oxaloacetate. (S)-Malate + NAD+ <=> Oxaloacetate + NADH + H+ (R00342, EC 1.1.1.37). Catalysed by malate dehydrogenase: SLGD_02139.

## Further reactions
  Acetyl-CoA => Acetoacetyl-CoA. 2 Acetyl-CoA <=> CoA + Acetoacetyl-CoA (R00238, EC 2.3.1.9). Catalysed by acetyl-CoA C-acetyltransferase: SLGD_00447, SLGD_01667.
  2-Phosphoglycolate => Glycolate. 2-Phosphoglycolate + H2O <=> Glycolate + Orthophosphate (R01334, EC 3.1.3.18). Catalysed by phosphoglycolate phosphatase: SLGD_02328.
  Hydrogen peroxide => Oxygen. 2 Hydrogen peroxide <=> Oxygen + 2 H2O (R00009, EC 1.11.1.6). Catalysed by catalase: SLGD_01564.
  Glycine => L-Serine. 5,10-Methylenetetrahydrofolate + Glycine + H2O <=> Tetrahydrofolate + L-Serine (R00945, EC 2.1.2.1). Catalysed by glycine hydroxymethyltransferase: SLGD_00911.
  Hydroxypyruvate => D-Glycerate. D-Glycerate + NAD+ <=> Hydroxypyruvate + NADH + H+ (R01388, EC 1.1.1.26). Catalysed by glyoxylate reductase: SLGD_01943.
  Glycine => Ammonia. Glycine + Tetrahydrofolate + NAD+ <=> 5,10-Methylenetetrahydrofolate + Ammonia + CO2 + NADH + H+ (R01221, EC 1.4.1.27). Catalysed by glycine cleavage system P protein (glycine dehydrogenase) subunit 1: SLGD_01379; glycine cleavage system P protein (glycine dehydrogenase) subunit 2: SLGD_01380; dihydrolipoyl dehydrogenase: SLGD_00229, SLGD_00513, SLGD_01397, SLGD_01779; glycine cleavage system T protein (aminomethyltransferase): SLGD_01378; glycine cleavage system H protein: SLGD_02016.
  Formate <=> CO2. Formate + NAD+ <=> H+ + CO2 + NADH (R00519, EC 1.17.1.9). Catalysed by formate dehydrogenase: SLGD_02189; formate dehydrogenase major subunit: SLGD_00720.
  Glycolate <=> Glyoxylate. Glycolate + NAD+ <=> Glyoxylate + NADH + H+ (R00717, EC 1.1.1.26). Catalysed by glyoxylate reductase: SLGD_01943.
  L-Glutamate => L-Glutamine. ATP + L-Glutamate + Ammonia <=> ADP + Orthophosphate + L-Glutamine (R00253, EC 6.3.1.2). Catalysed by glutamine synthetase: SLGD_01582.
  D-Glycerate => 2-Phospho-D-glycerate. D-Glycerate + ATP <=> 2-Phospho-D-glycerate + ADP (R08572, EC 2.7.1.165). Catalysed by glycerate 2-kinase: SLGD_00574, SLGD_02087.
  Acetate => Acetyl-CoA. ATP + Acetate + CoA <=> AMP + Diphosphate + Acetyl-CoA (R00235, EC 6.2.1.1). Catalysed by acetyl-CoA synthetase: SLGD_00376, SLGD_01199.
  4-Hydroxy-2-oxoglutarate <=> Pyruvate + Glyoxylate (R00470, EC 4.1.3.42). Catalysed by 2-dehydro-3-deoxyphosphogluconate aldolase / (4S)-4-hydroxy-2-oxoglutarate aldolase: SLGD_00134.

## Compounds on the reference map, across all species
Oxygen; CO2; Ammonia; Pyruvate; Acetyl-CoA; L-Glutamate; 2-Oxoglutarate; Hydrogen peroxide; Acetate; Oxaloacetate; Glycine; Succinate; Glyoxylate; Formate; L-Glutamine; L-Serine; Succinyl-CoA; Propanoyl-CoA; Glycerone phosphate; Butanoyl-CoA; (S)-Malate; Citrate; Glycolate; Hydroxypyruvate; 3-Phospho-D-glycerate; Oxalate; D-Glycerate; Glycolaldehyde; Isocitrate; Oxalyl-CoA; Acetoacetyl-CoA; cis-Aconitate; meso-Tartaric acid; 2-Phospho-D-glycerate; (S)-Methylmalonyl-CoA; Formyl-CoA; Crotonoyl-CoA; Pentanoyl-CoA; (R,R)-Tartaric acid; Dihydroxyfumarate; 2-Phosphoglycolate; 4-Hydroxy-2-oxoglutarate; 2-Hydroxy-3-oxopropanoate; D-Ribulose 1,5-bisphosphate; (R)-Methylmalonyl-CoA; Ethylene glycol; Mesaconate; 3-Ethylmalate; 3-Oxalomalate; 3-Propylmalate; Formyl phosphate; 2-Hydroxy-3-oxoadipate; 2-Hydroxy-3-oxosuccinate; trans-2,3-Epoxysuccinate; (R)-3-Hydroxybutanoyl-CoA; L-threo-3-Methylaspartate; L-Malyl-CoA; L-erythro-3-Methylmalyl-CoA; 2-Methylfumaryl-CoA; N-Formylderivatives; (2S)-Ethylmalonyl-CoA; (2S)-Methylsuccinyl-CoA; (2R)-Ethylmalonyl-CoA; D-Ribulose 1-phosphate

This pathway is Glyoxylate and dicarboxylate metabolism - Staphylococcus lugdunensis HKU09-01.
KEGG pathway slg00630
Class: Metabolism > Carbohydrate metabolism

## Modules complete in this genome
  Glycine cleavage system (M00621)

## Related pathways
  Glycolysis / Gluconeogenesis; Citrate cycle (TCA cycle); Pentose phosphate pathway; Ascorbate and aldarate metabolism; Fatty acid degradation; Purine metabolism; Alanine, aspartate and glutamate metabolism; Glycine, serine and threonine metabolism; Pyruvate metabolism; Carbon fixation by Calvin cycle; Vitamin B6 metabolism; Nitrogen metabolism
